# Carbon fixation pathways in prokaryotes - Thermoanaerobacterium sp. RBIITD
KEGG pathway thed00720
Organism: Thermoanaerobacterium sp. RBIITD (Prokaryotes > Bacteria > Clostridia > Thermoanaerobacterium)
Projected from a reference pathway through KEGG orthologs, so not all of it need apply to this organism.
Only part of this genome's gene assignments is listed here.
Class: Metabolism > Energy metabolism

Carbon fixation is an important pathway for autotrophs living in various environments. Plants and cyanobacteria fix CO2 as organic compounds using solar energy mainly by the reductive pentose phosphate cycle (also called Calvin cycle, Calvin-Benson cycle, or Calvin-Benson-Bassham cycle). There are, at least, five additional carbon fixation pathways known to exist in autotrophic bacteria and archaea, which differ in reducing compounds, energy source, and oxygen sensitivity of enzymes. (i) The reductive citric acid cycle (Arnon-Buchanan cycle) is found in microaerophiles and anaerobes, such as green sulfur bacteria. In one complete turn of this cycle, four molecules of CO2 are fixed by the enzymes that are sensitive to oxygen, resulting in the production of one molecule of oxaloacetate, which is itself an intermediate of the cycle. (ii) The reductive acetyl-CoA pathway (Wood-Ljungdahl pathway) is found in strictly anaerobic bacteria and archaea (Proteobacteria, Planctomycetes, Spirochaetes, and Euryarchaeota), some of which are methane-forming. A bifunctional enzyme, carbon monoxide dehydrogenase/acetyl-CoA synthase, catalyzes the reactions from CO2 to CO and from CO2 to a methyl group, and then to generate acetyl-CoA. (iii) The 3-hydroxypropionate bicycle is found in some green non-sulphur bacteria of the family Chloroflexaceae. In one complete turn of this bicycle, three molecules of bicarbonate are converted into one molecule of pyruvate. In addition, this bicycle provides the secondary benefit of useful intermediates for biosynthesis: acetyl-CoA, glyoxylate, and succinyl-CoA. (iv) The hydroxypropionate-hydroxybutyrate cycle is found in aerobic Crenarchaeota, Acidianus, Metallosphaera, and Sulfolobales. Some of the intermediates and the carboxylation reactions are the same as in the 3-hydroxypropionate bicycle. One complete turn of this cycle generates two molecules of acetyl-CoA, one of which is reutilized in the the cycle and the other is removed for cell material biosynthesis. (v) The dicarboxylate-hydroxybutyrate cycle was named after its intermediates: succinate (a kind of dicarboxylate) and hydroxybutyrate. This cycle has been found only in Ignicoccus hospitals, a strictly anaerobic hyperthermophilic archaea. Recent genome study suggests that this cycle may exist in Desulfurococcales (to which Ignicoccus belongs) and Thermoproteales (a taxon close to the origin of archaea). The first half of the cycle, from acetyl-CoA to succinate-CoA, corresponds to the reductive citric acid cycle and the latter half of the cycle, from succinate-CoA to two molecules of acetyl-CoA, corresponds to the hydroxypropionate-hydroxybutyrate cycle.

## Reactions
- Acetyl-CoA <=> Acetyl phosphate. Acetyl-CoA + Orthophosphate <=> CoA + Acetyl phosphate (R00230, EC 2.3.1.8). Catalysed by putative phosphotransacetylase: SAMN05660242_2436.

## Modules complete in this genome
- Phosphate acetyltransferase-acetate kinase pathway, acetyl-CoA => acetate (M00579)
